phaeogem Fistulifera solaris: phospholipases
Organism: Fistulifera solaris
4 reactions and 33 genes.

reaction | equation | compartment | EC | gene rule | PMID
3.1.4.11-RXN: phosphatidylinositol phospholipase C, delta | a 1-phosphatidyl-1D-myo-inositol 4,5-bisphosphate + H2O -> a 1,2-diacyl-sn-glycerol + D-myo-inositol (1,4,5)-trisphosphate + H+ | cytosol | - | (FisN_4Hh561 and FisN_4Lh561) or (FisN_1Hh059 and FisN_1Lh059) or (FisN_3Lh483 and FisN_15Lh267 and FisN_15Hh267 and FisN_3Hh483) | -
PHOSCHOL-RXN: Phospholipase D | a phosphatidylcholine + H2O -> a phosphatidate + choline + H+ | cytosol | - | (FisN_15Lh031 and FisN_15Hh031) or (FisN_2Hh510 and FisN_2Lh510) | -
PHOSPHOLIPASE-A2-RXN: Lecithinase A | a phosphatidylcholine + H2O -> a 2-lysophosphatidylcholine + a fatty acid + H+ | cytosol | - | (FisN_29Hh087 and FisN_29Lh087) or (FisN_3Hh187 and FisN_3Lh187) or (FisN_7Hh066 and FisN_5Lu066 and FisN_7Lh066) or (FisN_11Hh128 and FisN_11Lh128) or (FisN_11Lh341 and FisN_11Hh341) or (FisN_5Lh055 and FisN_5Hh055) or (FisN_5Lh502 and FisN_5Hh502) or (FisN_21Hh198 and FisN_21Lh198) or (FisN_4Hh586 and FisN_4Lh586) or (FisN_7Hh066 and FisN_7Lh066) or (FisN_26Lh016 and FisN_26Hh016) or (FisN_5Lu066) | -
PHOSPHOLIPASE-C-RXN: Phosphatidylcholine cholinephosphohydrolase | a phosphatidylcholine + H2O -> a 1,2-diacyl-sn-glycerol + phosphocholine + H+ | cytosol | - | FisN_3Lh483 and FisN_15Lh267 and FisN_15Hh267 and FisN_3Hh483 | -